MapMan bin: Protein homeostasis > autophagy > initiation complex
Species: Beta vulgaris
Database: MapMan bin assignment (PLAZA 5.0)
Identifier: 19.3.1
Parent bin: Protein homeostasis > autophagy
Child terms with annotated genes: Protein homeostasis > autophagy > initiation complex > kinase component ATG1 (3); Protein homeostasis > autophagy > initiation complex > accessory component ATG13 (2); Protein homeostasis > autophagy > initiation complex > multifunctional scaffold component ATG11 (1); Protein homeostasis > autophagy > initiation complex > accessory component ATG101 (1)

Protein homeostasis > autophagy > initiation complex > kinase component ATG1 (3):
EL10Ac5g11559 EL10Ac6g15265 EL10Ac1g00170

Protein homeostasis > autophagy > initiation complex > accessory component ATG13 (2):
EL10Ac6g15264, EL10Ac3g05127

Protein homeostasis > autophagy > initiation complex > multifunctional scaffold component ATG11 (1):
EL10Ac8g18909

Protein homeostasis > autophagy > initiation complex > accessory component ATG101 (1):
EL10Ac6g15144
